Nucleotide metabolism > purines > salvage pathway > adenosine kinase (ADK)
Lotus japonicus, MapMan bin assignment (MapMan store resource 543)

Identifier: 6.1.3.3
Parent bin: Nucleotide metabolism > purines > salvage pathway

Genes assigned to this bin (2):
- lotjagi1g1v0689800
- lotjagi5g1v0080200
